Organism: Setaria viridis
Source: MapMan bin assignment (PLAZA 5.0)

Genes assigned to this bin (6):
LOC117848285, LOC117836957, LOC117835102, LOC117833593, LOC117840627, Sevir.7G092200

MapMan bin: Protein modification > phosphorylation > protein serine/threonine phosphatase superfamily > PPM/PP2C Mn/Mg-dependent phosphatase families > clade C phosphatase
Identifier: 18.4.25.2.3
Parent bin: Protein modification > phosphorylation > protein serine/threonine phosphatase superfamily > PPM/PP2C Mn/Mg-dependent phosphatase families
